Pathway: Peroxisome - Streptomyces spongiicola
KEGG pathway sspo04146
Organism: Streptomyces spongiicola (Prokaryotes > Bacteria > Actinomycetota > Streptomyces)
Projected from a reference pathway through KEGG orthologs, so not all of it need apply to this organism.
Class: Cellular Processes > Transport and catabolism

## Genes
* DDQ41_28360: carnitine dehydratase [K01796; EC 5.1.99.4]
* DDQ41_01990: acyl-CoA synthetase [K01897; EC 6.2.1.3]
* DDQ41_03345: long-chain fatty acid--CoA ligase [K01897; EC 6.2.1.3]
* DDQ41_05880: long-chain fatty acid--CoA ligase [K01897; EC 6.2.1.3]
* DDQ41_06390: long-chain fatty acid--CoA ligase [K01897; EC 6.2.1.3]
* DDQ41_27825: long-chain fatty acid--CoA ligase [K01897; EC 6.2.1.3]
* DDQ41_30220: acyl-CoA synthetase [K01897; EC 6.2.1.3]
* DDQ41_22915: NAD(+) diphosphatase [K03426; EC 3.6.1.22]
* DDQ41_03760: carnitine O-acetyltransferase [K00624; EC 2.3.1.7]
* DDQ41_27345: FAD-binding oxidoreductase [K00803; EC 2.5.1.26]
* DDQ41_09850: NADP-dependent isocitrate dehydrogenase [K00031; EC 1.1.1.42]
* DDQ41_07300: hydroxymethylglutaryl-CoA lyase [K01640; EC 4.1.3.4]
* DDQ41_22285: catalase [K03781; EC 1.11.1.6]
* DDQ41_23055: catalase [K03781; EC 1.11.1.6]
* DDQ41_27205: catalase [K03781; EC 1.11.1.6]
* DDQ41_04705: hypothetical protein [K04565; EC 1.15.1.1]
* DDQ41_06825: superoxide dismutase [K04564; EC 1.15.1.1]
